7,8-dihydroneopterin triphosphate biosynthesis in Rozella allomycis CSF55

Class: Cofactor biosynthesis. Proteins placed by automatic annotation (unreviewed entries).

Other members. Genes: O9G_004259 (A0A075APC8)
